# alpha-Linolenic acid metabolism - Gallaecimonas pentaromativorans 10A
KEGG pathway gpm00592
Organism: Gallaecimonas pentaromativorans 10A
Genes are placed on KEGG's reference pathway by orthology. The organism may not use every step.
Only part of this genome's gene assignments is listed here.
Class: Metabolism > Lipid metabolism

Reactions:
- 3-Oxo-OPC8-CoA => OPC6-CoA. OPC6-CoA + Acetyl-CoA <=> CoA + 3-Oxo-OPC8-CoA (R07891, EC 2.3.1.16). Catalysed by acetyl-CoA acyltransferase: fadA (AAHF08_00055).
- 3-Oxo-OPC6-CoA => OPC4-CoA. OPC4-CoA + Acetyl-CoA <=> CoA + 3-Oxo-OPC6-CoA (R07895, EC 2.3.1.16). Catalysed by acetyl-CoA acyltransferase: fadA.
- 3-Oxo-OPC4-CoA => (+)-7-Isojasmonic acid CoA. (+)-7-Isojasmonic acid CoA + Acetyl-CoA <=> CoA + 3-Oxo-OPC4-CoA (R07899, EC 2.3.1.16). Catalysed by acetyl-CoA acyltransferase: fadA.
